# Vesicle trafficking > endocytic trafficking > ESCRT-mediated sorting > ESCRT-III complex > component VPS20

Organism: Asparagus officinalis
Source: MapMan bin assignment (PLAZA 5.0)

Genes assigned to this bin (1):
- evm.TU.AsparagusV1_05.3441.V1.1

Identifier: 22.4.1.3.1
Parent bin: Vesicle trafficking > endocytic trafficking > ESCRT-mediated sorting > ESCRT-III complex
